# Coenzyme metabolism > tetrahydrofolate metabolism > pterin biosynthesis

Organism: Carica papaya
Source: MapMan bin assignment (PLAZA 5.0)

Coenzyme metabolism > tetrahydrofolate metabolism > pterin biosynthesis > GTP-cyclohydrolase (GCH1) (1):
- Cpa.g.sc8.124

Coenzyme metabolism > tetrahydrofolate metabolism > pterin biosynthesis > dihydroneopterin aldolase (1):
- Cpa.g.sc104.4

Identifier: 7.5.2
Parent bin: Coenzyme metabolism > tetrahydrofolate metabolism
Child terms with annotated genes: Coenzyme metabolism > tetrahydrofolate metabolism > pterin biosynthesis > GTP-cyclohydrolase (GCH1) (1); Coenzyme metabolism > tetrahydrofolate metabolism > pterin biosynthesis > dihydroneopterin aldolase (1)
